Porphyrin metabolism - Uruburuella suis
KEGG pathway usu00860
Organism: Uruburuella suis (Prokaryotes > Bacteria > Betaproteobacteria > Uruburuella)
Projected from a reference pathway through KEGG orthologs, so not all of it need apply to this organism.
Class: Metabolism > Metabolism of cofactors and vitamins

Porphyrins are a group of chemical compounds with the backbone ring structure consisting of four linked pyrrole units. Metal complexes of porphyrins, as well as those of corrinoids with the one-carbon shorter ring structure, play important biological roles. They include iron-containing heme, magnesium-containing chlorophyll, nickel-containing coenzyme F430 and cobalt-containing cobamide (such as vitamin B12 coenzyme) as shown in this map.

## Heme biosynthesis, plants and bacteria, glutamate => heme (module M00121, complete in this genome)
(1) L-Glutamate => L-Glutamyl-tRNA(Glu). tRNA(Glu) + L-Glutamate + ATP <=> L-Glutamyl-tRNA(Glu) + Diphosphate + AMP (R05578, EC 6.1.1.17). Catalysed by glutamyl-tRNA synthetase: gltX (LVJ78_12340).
(2) L-Glutamyl-tRNA(Glu) => (S)-4-Amino-5-oxopentanoate. L-Glutamyl-tRNA(Glu) + NADPH + H+ <=> (S)-4-Amino-5-oxopentanoate + tRNA(Glu) + NADP+ (R04109, EC 1.2.1.70). Catalysed by glutamyl-tRNA reductase: hemA (LVJ78_05815).
(3) (S)-4-Amino-5-oxopentanoate => 5-Aminolevulinate. 5-Aminolevulinate <=> (S)-4-Amino-5-oxopentanoate (R02272, EC 5.4.3.8). Catalysed by glutamate-1-semialdehyde 2,1-aminomutase: hemL (LVJ78_11200).
(4) 5-Aminolevulinate => Porphobilinogen. 2 5-Aminolevulinate <=> Porphobilinogen + 2 H2O (R00036, EC 4.2.1.24). Catalysed by porphobilinogen synthase: hemB (LVJ78_08665).
(5) Porphobilinogen => Hydroxymethylbilane. 4 Porphobilinogen + H2O <=> Hydroxymethylbilane + 4 Ammonia (R00084, EC 2.5.1.61). Catalysed by hydroxymethylbilane synthase: hemC (LVJ78_02675).
(6) Hydroxymethylbilane => Uroporphyrinogen III. Hydroxymethylbilane <=> Uroporphyrinogen III + H2O (R03165, EC 4.2.1.75). Catalysed by uroporphyrinogen-III synthase: LVJ78_02680.
(7) Uroporphyrinogen III => Coproporphyrinogen III. Uroporphyrinogen III <=> Coproporphyrinogen III + 4 CO2 (R03197, EC 4.1.1.37). Catalysed by uroporphyrinogen decarboxylase: hemE (LVJ78_09785).
(8) Coproporphyrinogen III => Protoporphyrinogen IX. Coproporphyrinogen III + Oxygen <=> Protoporphyrinogen IX + 2 CO2 + 2 H2O (R03220, EC 1.3.3.3). Catalysed by coproporphyrinogen III oxidase: hemF (LVJ78_08415). Alternatively: Coproporphyrinogen III + 2 S-Adenosyl-L-methionine <=> Protoporphyrinogen IX + 2 CO2 + 2 L-Methionine + 2 5'-Deoxyadenosine (R06895, EC 1.3.98.3). Catalysed by oxygen-independent coproporphyrinogen III oxidase: hemN (LVJ78_03295).
(9) Protoporphyrinogen IX => Protoporphyrin. Protoporphyrinogen IX + 3 Acceptor <=> Protoporphyrin + 3 Reduced acceptor (R12605, EC 1.3.99.-). Catalysed by protoporphyrinogen IX oxidase: LVJ78_11185.
(10) Protoporphyrin => Heme. Protoporphyrin + Fe2+ <=> Heme + 2 H+ (R00310, EC 4.98.1.1). Catalysed by protoporphyrin/coproporphyrin ferrochelatase: hemH (LVJ78_02825).

## Siroheme biosynthesis, glutamyl-tRNA => siroheme (module M00846, complete in this genome)
(1) L-Glutamyl-tRNA(Glu) => (S)-4-Amino-5-oxopentanoate. Reaction R04109 (hemA), as in step 2 of module M00121.
(2) (S)-4-Amino-5-oxopentanoate => 5-Aminolevulinate. Reaction R02272 (hemL), as in step 3 of module M00121.
(3) 5-Aminolevulinate => Porphobilinogen. Reaction R00036 (hemB), as in step 4 of module M00121.
(4) Porphobilinogen => Hydroxymethylbilane. Reaction R00084 (hemC), as in step 5 of module M00121.
(5) Hydroxymethylbilane => Uroporphyrinogen III. Reaction R03165 (LVJ78_02680), as in step 6 of module M00121.
(6) Uroporphyrinogen III => Precorrin 2. 2 S-Adenosyl-L-methionine + Uroporphyrinogen III <=> 2 S-Adenosyl-L-homocysteine + Precorrin 2 (R03194, EC 2.1.1.107). Catalysed by uroporphyrin-III C-methyltransferase / precorrin-2 dehydrogenase / sirohydrochlorin ferrochelatase: cysG (LVJ78_05485); uroporphyrin-III C-methyltransferase: LVJ78_02685.
(7) Precorrin 2 => Sirohydrochlorin. Precorrin 2 + NAD+ <=> Sirohydrochlorin + NADH + H+ (R03947, EC 1.3.1.76). Catalysed by uroporphyrin-III C-methyltransferase / precorrin-2 dehydrogenase / sirohydrochlorin ferrochelatase: cysG.
(8) Sirohydrochlorin => Siroheme. Siroheme + 2 H+ <=> Fe2+ + Sirohydrochlorin (R02864, EC 4.99.1.4). Catalysed by uroporphyrin-III C-methyltransferase / precorrin-2 dehydrogenase / sirohydrochlorin ferrochelatase: cysG.

## Further reactions
- Coproporphyrin III => Fe-coproporphyrin III. Fe-coproporphyrin III + 2 H+ <=> Coproporphyrin III + Fe2+ (R11329, EC 4.99.1.9). Catalysed by protoporphyrin/coproporphyrin ferrochelatase: hemH.
- Uroporphyrinogen I => Coproporphyrinogen I. Uroporphyrinogen I <=> Coproporphyrinogen I + 4 CO2 (R04972, EC 4.1.1.37). Catalysed by uroporphyrinogen decarboxylase: hemE.
- Fe2+ => Fe3+. Oxygen + 4 Fe2+ + 4 H+ <=> 4 Fe3+ + 2 H2O (R00078, EC 1.16.3.1). Catalysed by bacterioferritin: bfr (LVJ78_08950), bfr (LVJ78_08955).
- Heme => Biliverdin-IX-delta + Fe2+. Heme + 3 Reduced acceptor + 3 Oxygen <=> Biliverdin-IX-delta + CO + Fe2+ + 3 Acceptor + 3 H2O (R11816, EC 1.14.99.58). Catalysed by heme oxygenase (biliverdin-IX-beta and delta-forming): LVJ78_08585.
- Heme => Biliverdin-IX-beta + Fe2+. Heme + 3 Reduced acceptor + 3 Oxygen <=> Biliverdin-IX-beta + CO + Fe2+ + 3 Acceptor + 3 H2O (R11817, EC 1.14.99.58). Catalysed by heme oxygenase (biliverdin-IX-beta and delta-forming): LVJ78_08585.

## Modules complete in this genome
- Heme biosynthesis, plants and bacteria, glutamate => heme (M00121)
- Siroheme biosynthesis, glutamyl-tRNA => siroheme (M00846)
